L-methionine biosynthesis via salvage pathway in Dendrosporobacter quercicolus

Class: Amino-acid biosynthesis. Proteins placed by automatic annotation (unreviewed entries).

Sub-pathway: L-methionine from S-methyl-5-thio-alpha-D-ribose 1-phosphate
Step 1 of 6: S-methyl-5-thioribose-1-phosphate isomerase (EC 5.3.1.23). Genes: mtnA (SAMN04488502_101522, A0A1G9M011)
  5-(methylsulfanyl)-alpha-D-ribose 1-phosphate = 5-(methylsulfanyl)-D-ribulose 1-phosphate [RHEA:19989]
